Target: Ctdsp2
Organism: Rattus norvegicus (translated from human by orthology)
Identifier: A0A8I5ZV44

Regulation collected from pathway and interaction resources:
A0A0G2JSI8 regulates transcription of Ctdsp2 [HTRIdb; PMID 20610535]
Binding partners, no direction known: A0A0G2JSI8 [HPRD, Lit-BM-17, SPIKE; PMID 16724108]; Cdca3 [HINT, HuRI, IntAct; PMID 27880917, 33961781, 25416956, 32296183]